# Carbon fixation pathways in prokaryotes - Kutzneria sp. CA-103260
KEGG pathway kut00720
Organism: Kutzneria sp. CA-103260 (Prokaryotes > Bacteria > Actinomycetota > Kutzneria)
The steps and any description are KEGG's general ones. This genome's genes are matched to them by orthology.
Class: Metabolism > Energy metabolism

Reductive citrate cycle (Arnon-Buchanan cycle) (module M00173, partly present)
(1) Acetyl-CoA => Pyruvate. 2 Reduced ferredoxin + Acetyl-CoA + CO2 + 2 H+ <=> 2 Oxidized ferredoxin + Pyruvate + CoA (R01196, EC 1.2.7.11). Catalysed by 2-oxoglutarate/2-oxoacid ferredoxin oxidoreductase subunit alpha: korA (JJ691_83350); 2-oxoglutarate/2-oxoacid ferredoxin oxidoreductase subunit beta: korB (JJ691_83340).
(2) Pyruvate => Phosphoenolpyruvate. ATP + Pyruvate + H2O <=> AMP + Phosphoenolpyruvate + Orthophosphate (R00199, EC 2.7.9.2). Catalysed by pyruvate, water dikinase: JJ691_17850, JJ691_18320. Alternatively: ATP + Pyruvate + Orthophosphate <=> AMP + Phosphoenolpyruvate + Diphosphate (R00206, EC 2.7.9.1). Catalysed by pyruvate, orthophosphate dikinase: JJ691_37960.
(3) Phosphoenolpyruvate => Oxaloacetate. Reaction R00345. No gene is listed for this step.
  Alternative to steps 2-3: Pyruvate => Oxaloacetate. ATP + Pyruvate + HCO3- <=> ADP + Orthophosphate + Oxaloacetate (R00344, EC 6.4.1.1). Catalysed by pyruvate carboxylase: pyc (JJ691_92320).
(4) Oxaloacetate => (S)-Malate. (S)-Malate + NAD+ <=> Oxaloacetate + NADH + H+ (R00342, EC 1.1.1.37). Catalysed by malate dehydrogenase: JJ691_85600.
(5) (S)-Malate <=> Fumarate. (S)-Malate <=> Fumarate + H2O (R01082, EC 4.2.1.2). Catalysed by fumarate hydratase, class I: JJ691_97430; fumarate hydratase, class II: fumC_1 (JJ691_48620), fumC_2 (JJ691_68980).
(6) Fumarate <=> Succinate. Quinone + Succinate <=> Hydroquinone + Fumarate (R02164, EC 1.3.5.1). Catalysed by succinate dehydrogenase flavoprotein subunit: sdhA_1 (JJ691_52720), sdhA_2 (JJ691_85960), sdhA_3 (JJ691_99050); succinate dehydrogenase iron-sulfur subunit: sdhB_1 (JJ691_52710), sdhB_2 (JJ691_85950), sdhB_3 (JJ691_99060); succinate dehydrogenase cytochrome b subunit: sdhC_1 (JJ691_52730), sdhC_2 (JJ691_85980); succinate dehydrogenase membrane anchor subunit: sdhD (JJ691_85970).
(7) Succinate => Succinyl-CoA. ATP + Succinate + CoA <=> ADP + Orthophosphate + Succinyl-CoA (R00405, EC 6.2.1.5). Catalysed by succinyl-CoA synthetase alpha subunit: sucD (JJ691_01480), JJ691_85370; succinyl-CoA synthetase beta subunit: sucC_1 (JJ691_01490), sucC_2 (JJ691_85360).
(8) Succinyl-CoA => 2-Oxoglutarate. 2 Reduced ferredoxin + Succinyl-CoA + CO2 + 2 H+ <=> 2 Oxidized ferredoxin + 2-Oxoglutarate + CoA (R01197, EC 1.2.7.11, 1.2.7.3). Catalysed by 2-oxoglutarate/2-oxoacid ferredoxin oxidoreductase subunit alpha: korA; 2-oxoglutarate/2-oxoacid ferredoxin oxidoreductase subunit beta: korB.
(9) 2-Oxoglutarate => Isocitrate. Isocitrate + NADP+ <=> 2-Oxoglutarate + CO2 + NADPH + H+ (R00267, EC 1.1.1.42). Catalysed by isocitrate dehydrogenase: icd (JJ691_85730).
(10) Isocitrate => cis-Aconitate. Isocitrate <=> cis-Aconitate + H2O (R01900, EC 4.2.1.3). Catalysed by aconitate hydratase A / 2-methylisocitrate dehydratase: acnA_2 (JJ691_102420), acnA_1 (JJ691_43000).
(11) cis-Aconitate => Citrate. Citrate <=> cis-Aconitate + H2O (R01325, EC 4.2.1.3). Catalysed by aconitate hydratase A / 2-methylisocitrate dehydratase: acnA_2, acnA_1.
(12) Citrate => (3S)-Citryl-CoA. Reaction R01322. No gene is listed for this step.
(13) (3S)-Citryl-CoA => Oxaloacetate + Acetyl-CoA. Reaction R00354. No gene is listed for this step.

Further reactions
  Acetyl-CoA => Malonyl-CoA. ATP + Acetyl-CoA + HCO3- <=> ADP + Orthophosphate + Malonyl-CoA (R00742, EC 6.4.1.2). Catalysed by acetyl-CoA carboxylase biotin carboxyl carrier protein: JJ691_87670.
  3-Hydroxypropionyl-CoA => Propenoyl-CoA. 3-Hydroxypropionyl-CoA <=> Propenoyl-CoA + H2O (R03045, EC 4.2.1.116). Catalysed by 3-hydroxypropionyl-coenzyme A dehydratase: JJ691_46200.
  (S)-Methylmalonyl-CoA => (R)-Methylmalonyl-CoA. (R)-Methylmalonyl-CoA <=> (S)-Methylmalonyl-CoA (R02765, EC 5.1.99.1). Catalysed by methylmalonyl-CoA/ethylmalonyl-CoA epimerase: mce_2 (JJ691_90450).
  (R)-Methylmalonyl-CoA <=> Succinyl-CoA (R00833, EC 5.4.99.2). Catalysed by methylmalonyl-CoA mutase: JJ691_04310, JJ691_04320.
  L-Malyl-CoA <=> Acetyl-CoA + Glyoxylate (R00473, EC 4.1.3.24). Catalysed by malyl-CoA/(S)-citramalyl-CoA lyase: citE_1 (JJ691_99900).
  Propanoyl-CoA => L-erythro-3-Methylmalyl-CoA. Propanoyl-CoA + Glyoxylate <=> L-erythro-3-Methylmalyl-CoA (R00934, EC 4.1.3.24). Catalysed by malyl-CoA/(S)-citramalyl-CoA lyase: citE_1.
  3-Methylfumaryl-CoA => (3S)-Citramalyl-CoA. 3-Methylfumaryl-CoA + H2O <=> (3S)-Citramalyl-CoA (R09282, EC 4.2.1.153). Catalysed by 3-methylfumaryl-CoA hydratase: JJ691_16430.
  (3S)-Citramalyl-CoA <=> Acetyl-CoA + Pyruvate (R00237, EC 4.1.3.25). Catalysed by malyl-CoA/(S)-citramalyl-CoA lyase: citE_1.
  Acetoacetyl-CoA => Acetyl-CoA. 2 Acetyl-CoA <=> CoA + Acetoacetyl-CoA (R00238, EC 2.3.1.9). Catalysed by acetyl-CoA C-acetyltransferase: JJ691_04570, atoB_2 (JJ691_41170), atoB_3 (JJ691_69330), atoB_4 (JJ691_79160), JJ691_88830, atoB_5 (JJ691_90460).
  10-Formyltetrahydrofolate => 5,10-Methenyltetrahydrofolate. 5,10-Methenyltetrahydrofolate + H2O <=> 10-Formyltetrahydrofolate + H+ (R01655, EC 3.5.4.9). Catalysed by methylenetetrahydrofolate dehydrogenase (NADP+) / methenyltetrahydrofolate cyclohydrolase: JJ691_85580, JJ691_98890; methenyltetrahydrofolate cyclohydrolase: fchA (JJ691_98900).
  5,10-Methenyltetrahydrofolate => 5,10-Methylenetetrahydrofolate. 5,10-Methylenetetrahydrofolate + NADP+ <=> 5,10-Methenyltetrahydrofolate + NADPH (R01220, EC 1.5.1.5). Catalysed by methylenetetrahydrofolate dehydrogenase (NADP+) / methenyltetrahydrofolate cyclohydrolase: JJ691_85580, JJ691_98890.
  5,10-Methylenetetrahydrofolate => 5-Methyltetrahydrofolate. 5-Methyltetrahydrofolate + NAD+ <=> 5,10-Methylenetetrahydrofolate + NADH + H+ (R07168, EC 1.5.1.54). Catalysed by methylenetetrahydrofolate reductase (NADH): metF_1 (JJ691_47230), metF_2 (JJ691_98640).
  Acetyl phosphate <=> Acetate. ATP + Acetate <=> ADP + Acetyl phosphate (R00315, EC 2.7.2.1). Catalysed by acetate kinase: ackA (JJ691_17540).
  Acetate => Acetyl-CoA. ATP + Acetate + CoA <=> AMP + Diphosphate + Acetyl-CoA (R00235, EC 6.2.1.1). Catalysed by acetyl-CoA synthetase: acs_2 (JJ691_28770), acs_3 (JJ691_59800), acs_4 (JJ691_74790).
